A KEGG organism pathway
Organism: Oncorhynchus gorbuscha (pink salmon) (Eukaryotes > Animals > Fishes > other Teleostei)
The steps and any description are KEGG's general ones. This genome's genes are matched to them by orthology.

[Reactions]
Succinate + Quinone => Fumarate + Hydroquinone. Quinone + Succinate <=> Hydroquinone + Fumarate (R02164, EC 1.3.5.1). Catalysed by succinate dehydrogenase (ubiquinone) flavoprotein subunit: 124012656, 124043290; succinate dehydrogenase (ubiquinone) iron-sulfur subunit: 124003703, 124020017, 124045076; succinate dehydrogenase (ubiquinone) cytochrome b560 subunit: 124010068, 124041633; succinate dehydrogenase (ubiquinone) membrane anchor subunit: 123992862, 124004800.
Ubiquinone + NADH + H+ => Ubiquinol + NAD+. Ubiquinone + NADH + H+ + 4 H+ <=> Ubiquinol + NAD+ + 4 H+ (R11945, EC 7.1.1.2). Catalysed by NADH-ubiquinone oxidoreductase chain 1: ND1 (6383214); NADH-ubiquinone oxidoreductase chain 2: ND2 (6383212); NADH-ubiquinone oxidoreductase chain 3: ND3 (6383208); NADH-ubiquinone oxidoreductase chain 4: ND4 (6383205); NADH-ubiquinone oxidoreductase chain 4L: ND4L (6383210); NADH-ubiquinone oxidoreductase chain 5: ND5 (6383203); NADH-ubiquinone oxidoreductase chain 6: ND6 (6383211); NADH dehydrogenase (ubiquinone) Fe-S protein 1: 124018940; NADH dehydrogenase (ubiquinone) Fe-S protein 2: ndufs2 (124013964); NADH dehydrogenase (ubiquinone) Fe-S protein 7: ndufs7 (123998304); NADH dehydrogenase (ubiquinone) Fe-S protein 8: ndufs8a (124012918); NADH dehydrogenase (ubiquinone) flavoprotein 1: 124029392; NADH dehydrogenase (ubiquinone) flavoprotein 2: 124010171.
Ubiquinone + Succinate <=> Ubiquinol + Fumarate (R13223, EC 1.3.5.1). Catalysed by succinate dehydrogenase (ubiquinone) flavoprotein subunit: 124012656, 124043290; succinate dehydrogenase (ubiquinone) iron-sulfur subunit: 124003703, 124020017, 124045076.

[Other genes on the map]
124034797: cytochrome b-c1 complex subunit Rieske, mitochondrial-like [K00411; EC 7.1.1.8]
CYTB (6383204): ubiquinol-cytochrome c reductase cytochrome b subunit [K00412]
124003666: cytochrome b-c1 complex subunit 1, mitochondrial-like [K00414]
124031455: cytochrome b-c1 complex subunit 1, mitochondrial-like [K00414]
124038573: cytochrome b-c1 complex subunit 2, mitochondrial-like isoform X1 [K00415]
124040201: cytochrome b-c1 complex subunit 2, mitochondrial-like [K00415]
124042032: cytochrome b-c1 complex subunit 6, mitochondrial-like [K00416]
123993703: ubiquinol-cytochrome c reductase subunit 8 [K00418]
uqcr10 (124000805): ubiquinol-cytochrome c reductase subunit 9 [K00419]
uqcr11 (124010109): ubiquinol-cytochrome c reductase subunit 10 [K00420]
123997984: potassium-transporting ATPase alpha chain 1 [K01542; EC 7.2.2.19]
124024975: H+/K+-exchanging ATPase subunit beta [K01543; EC 7.2.2.19]
ATP8 (6383206): F-type H+-transporting ATPase subunit 8 [K02125]
ATP6 (6383207): F-type H+-transporting ATPase subunit a [K02126]
124000589: ATP synthase F(0) complex subunit C3, mitochondrial-like [K02128]
124038991: ATP synthase F(0) complex subunit C1, mitochondrial-like [K02128]
124047828: F-type H+-transporting ATPase subunit e [K02129]
atp5mf (124026979): F-type H+-transporting ATPase subunit f [K02130]
atp5pf (124008253): F-type H+-transporting ATPase subunit 6 [K02131]
124010866: F-type H+-transporting ATPase subunit 6 [K02131]
124036543: ATP synthase subunit alpha, mitochondrial-like [K02132]
124010930: ATP synthase subunit beta, mitochondrial [K02133; EC 7.1.2.2]
atp5f1d (123997706): F-type H+-transporting ATPase subunit delta [K02134]
123999315: F-type H+-transporting ATPase subunit delta [K02134]
124044124: ATP synthase subunit O, mitochondrial-like [K02137]
124045837: ATP synthase subunit O, mitochondrial-like isoform X1 [K02137]
atp5mg (124005139): F-type H+-transporting ATPase subunit g [K02140]
124040365: F-type H+-transporting ATPase subunit g [K02140]
atp6v1h (124009647): V-type proton ATPase subunit H isoform X1 [K02144]
124040708: V-type proton ATPase subunit H-like [K02144]
124009959: V-type proton ATPase subunit d 1-like [K02146]
124026981: V-type proton ATPase subunit d 1 [K02146]
124035471: V-type proton ATPase subunit d 1 [K02146]
124007458: V-type proton ATPase subunit B, brain isoform [K02147]
124041305: V-type proton ATPase subunit B, brain isoform-like [K02147]
124034530: V-type proton ATPase subunit E 1-like [K02150]
atp6v1g1 (124007331): V-type H+-transporting ATPase subunit G [K02152]
124047905: V-type H+-transporting ATPase subunit G [K02152]
atp6v0e2 (124018287): ATPase H+ transporting V0 subunit e2 [K02153]
si:ch73-173p19.2 (123990275): V-type proton ATPase 116 kDa subunit a1 isoform X1 [K02154]
123993316: LOW QUALITY PROTEIN: V-type proton ATPase 116 kDa subunit a3-like [K02154]
123999207: V-type proton ATPase 116 kDa subunit a1-like isoform X1 [K02154]
124007173: V-type proton ATPase 116 kDa subunit a2-like isoform X1 [K02154]
tcirg1a (124013297): LOW QUALITY PROTEIN: V-type proton ATPase 116 kDa subunit a3 [K02154]
124015470: V-type proton ATPase 116 kDa subunit a1-like isoform X1 [K02154]
124034267: V-type proton ATPase 116 kDa subunit a2-like isoform X1 [K02154]
124036369: V-type proton ATPase 116 kDa subunit a2-like [K02154]
124047851: V-type proton ATPase 116 kDa subunit a2-like [K02154]
124048435: V-type proton ATPase 116 kDa subunit a1-like isoform X1 [K02154]
atp6v0ca (124000281): ATPase H+ transporting V0 subunit ca [K02155]
124037923: V-type proton ATPase 16 kDa proteolipid subunit [K02155]
124039922: V-type proton ATPase 16 kDa proteolipid subunit [K02155]
atp6v0cb (124048376): ATPase H+ transporting V0 subunit cb [K02155]
COX1 (6383213): cytochrome c oxidase subunit 1 [K02256; EC 7.1.1.9]
cox10 (124040232): heme o synthase [K02257; EC 2.5.1.141]
cox11 (124037279): cytochrome c oxidase assembly protein subunit 11 [K02258]
cox15 (124038097): heme a synthase [K02259; EC 1.17.99.9]
COX2 (6383209): cytochrome c oxidase subunit 2 [K02261]
COX3 (6383202): cytochrome c oxidase subunit 3 [K02262]
124036205: cytochrome c oxidase subunit 6A, mitochondrial [K02266]
123996734: cytochrome c oxidase subunit 6B1-like [K02267]
124033406: cytochrome c oxidase subunit 7C, mitochondrial-like [K02272]
124036008: cytochrome c oxidase subunit 7C, mitochondrial-like [K02272]
123993547: cytochrome c oxidase subunit 8B, mitochondrial-like [K02273]
124009392: V-type proton ATPase 21 kDa proteolipid subunit [K03661]
atp6v0b (124041861): V-type proton ATPase 21 kDa proteolipid subunit [K03661]
124026772: V-type proton ATPase subunit S1-like [K03662]
124032211: V-type proton ATPase subunit S1-like [K03662]
atp6ap1a (124032439): ATPase H+ transporting accessory protein 1a isoform X1 [K03662]
124046029: V-type proton ATPase subunit S1-like [K03662]
ndufs4 (124036669): NADH dehydrogenase (ubiquinone) Fe-S protein 4 [K03937]
ndufs6 (124012900): NADH dehydrogenase (ubiquinone) Fe-S protein 6 [K03939]
124042746: NADH dehydrogenase (ubiquinone) Fe-S protein 6 [K03939]
ndufa1 (123993544): NADH dehydrogenase (ubiquinone) 1 alpha subcomplex subunit 1 [K03945]
123993466: NADH dehydrogenase (ubiquinone) 1 alpha subcomplex subunit 2 [K03946]
ndufa2 (124006772): NADH dehydrogenase (ubiquinone) 1 alpha subcomplex subunit 2 [K03946]
124002938: cytochrome c oxidase subunit NDUFA4-like [K03948]
124015514: NADH dehydrogenase [ubiquinone] 1 alpha subcomplex subunit 6-like [K03950]
123989589: NADH dehydrogenase (ubiquinone) 1 alpha subcomplex subunit 7 [K03951]
ndufa7 (123997176): NADH dehydrogenase (ubiquinone) 1 alpha subcomplex subunit 7 [K03951]
124000731: NADH dehydrogenase (ubiquinone) 1 alpha subcomplex subunit 8 [K03952]
ndufa8 (124048592): NADH dehydrogenase (ubiquinone) 1 alpha subcomplex subunit 8 [K03952]
124025685: NADH dehydrogenase (ubiquinone) 1 alpha/beta subcomplex 1, acyl-carrier protein [K03955]
123990908: NADH dehydrogenase (ubiquinone) 1 beta subcomplex subunit 1 [K03957]
124014443: NADH dehydrogenase [ubiquinone] 1 beta subcomplex subunit 2, mitochondrial-like [K03958]
ndufb3 (124009951): NADH dehydrogenase (ubiquinone) 1 beta subcomplex subunit 3 [K03959]
123996860: NADH dehydrogenase (ubiquinone) 1 beta subcomplex subunit 5 [K03961]
ndufb6 (124019037): NADH dehydrogenase (ubiquinone) 1 beta subcomplex subunit 6 [K03962]
ndufb7 (124002811): NADH dehydrogenase (ubiquinone) 1 beta subcomplex subunit 7 [K03963]
124022379: NADH dehydrogenase [ubiquinone] 1 beta subcomplex subunit 8, mitochondrial-like [K03964]
ndufb9 (124012836): NADH dehydrogenase (ubiquinone) 1 beta subcomplex subunit 9 [K03965]
124043499: NADH dehydrogenase (ubiquinone) 1 beta subcomplex subunit 9 [K03965]
ndufb10 (124000408): NADH dehydrogenase (ubiquinone) 1 beta subcomplex subunit 10 [K03966]
ndufc1 (124010454): NADH dehydrogenase (ubiquinone) 1 subunit C1 [K03967]
ndufc2 (123992457): NADH dehydrogenase (ubiquinone) 1 subunit C2 [K03968]
124043889: cytochrome c [K08738]
ndufb11 (124022101): NADH dehydrogenase (ubiquinone) 1 beta subcomplex subunit 11 [K11351]
124045794: NADH dehydrogenase (ubiquinone) 1 beta subcomplex subunit 11 [K11351]
124019732: phospholysine phosphohistidine inorganic pyrophosphate phosphatase-like isoform X1 [K11725; EC 3.6.1.1, 3.1.3.-]
124024547: phospholysine phosphohistidine inorganic pyrophosphate phosphatase-like isoform X1 [K11725; EC 3.6.1.1, 3.1.3.-]
124024621: phospholysine phosphohistidine inorganic pyrophosphate phosphatase-like isoform X1 [K11725; EC 3.6.1.1, 3.1.3.-]
124024796: phospholysine phosphohistidine inorganic pyrophosphate phosphatase-like isoform X1 [K11725; EC 3.6.1.1, 3.1.3.-]
124028221: phospholysine phosphohistidine inorganic pyrophosphate phosphatase-like isoform X1 [K11725; EC 3.6.1.1, 3.1.3.-]

The pathway described above: Oxidative phosphorylation - Oncorhynchus gorbuscha (pink salmon)
KEGG pathway ogo00190
Class: Metabolism > Energy metabolism

[Modules complete in this genome]
NADH:ubiquinone oxidoreductase, mitochondria (M00142)
NADH dehydrogenase (ubiquinone) Fe-S protein/flavoprotein complex, mitochondria (M00143)
Succinate dehydrogenase (ubiquinone) (M00148)
Cytochrome bc1 complex respiratory unit (M00151)
F-type ATPase, eukaryotes (M00158)
V-type ATPase, eukaryotes (M00160)
